Organism: Gordonia rhizosphera NBRC 16068. Proteins placed by automatic annotation (unreviewed entries).

Sub-pathway: GMP from XMP (L-Gln route)
Step 1 of 1: GMP synthase (glutamine-hydrolyzing) (EC 6.3.5.2). Genes: guaA (GORHZ_189_00040, K6W0N2)
  XMP + L-glutamine + ATP + H2O = GMP + L-glutamate + AMP + diphosphate + 2 H(+) [RHEA:11680]

Pathway: GMP biosynthesis (purine metabolism) in Gordonia rhizosphera NBRC 16068.
